chlorophyll a degradation I

Organism: Panicum hallii
Source: PhalliiCyc enzyme list, placed on PMN pathways by enzyme name (computationally predicted pathway/genome database)

Reactions in order:
1. chlorophyll a + H2O => H+ + chlorophyllide a + phytol (EC 3.1.1.14; RXN-7738)
   enzyme: Chlorophyllase, encoded by Pahal.2G132800, Pahal.6G303600, Pahal.9G244450, Pahal.9G244500
2. chlorophyllide a + 2 H+ => pheophorbide a + Mg2+ (EC 4.99.1.10; RXN-7739)
   no enzyme is linked to this step in the database
3. pheophorbide a + dioxygen + 2 reduced ferredoxin [iron-sulfur] cluster + 2 H+ => epoxypheophorbide a + H2O + 2 oxidized ferredoxin [iron-sulfur] cluster (RXN-17252)
   enzyme: Pheophorbide a oxygenase, encoded by Pahal.1G428100, Pahal.9G043700, Pahal.9G043800, Pahal.9G043966, Pahal.9G044132, Pahal.9G605600, Pahal.9G194133
4. epoxypheophorbide a + H2O => red chlorophyll catabolite (RXN-17253; spontaneous)
5. red chlorophyll catabolite + 2 reduced ferredoxin [iron-sulfur] cluster + 2 H+ => primary fluorescent chlorophyll catabolite + 2 oxidized ferredoxin [iron-sulfur] cluster (EC 1.3.7.12; RXN-7741)
   enzyme: red chlorophyll catabolite reductase, encoded by Pahal.9G289700, Pahal.9G289900
6. pheophorbide a + H2O + H+ => pyropheophorbide a + methanol + CO2 (EC 3.1.1.82; 3.1.1.82-RXN)
   enzyme: pheophorbidase, encoded by Pahal.6G008900
   follows step 2

Genes (14): Pahal.2G132800, Pahal.6G303600, Pahal.9G244450, Pahal.9G244500, Pahal.1G428100, Pahal.9G043700, Pahal.9G043800, Pahal.9G043966, Pahal.9G044132, Pahal.9G605600, Pahal.9G194133, Pahal.9G289700, Pahal.9G289900, Pahal.6G008900

Identifier: PWY-5098
Pathway class: Chlorophyll a Degradation
Evidence in the reference record: computational

Summary (from the reference record of this pathway):
General Information: Chlorophyll degradation, corresponding to the loss of green color, is an integral part of leaf senescence and fruit ripening [PMID 16113212, 15012204, 10767575, 12675736]. Chlorophyll degradation occurs in plastids and is divided into early steps which are common to all plants and lead to the production of a colourless, blue-fluorescing intermediate (primary fluorescent chlorophyll catabolite or pFCC) via the formation of a red chlorophyll catabolite (RCC). The final steps of chlorophyll catabolism are species-specific and involve a diversity of modifications of pFCC before the catabolites are finally stored in the vacuole in the form of NCCs [PMID 15012204, 16448336]. NCCs share a common tetrapyrrolic skeleton with an oxygenolytically opened porphyrin macrocycle, with peripheral, species-specific modification at several side chains within different NCCs. The final conversion of modified FCCs to NCCs is a non-enzymatic reaction catalyzed by the acidic vacuolar pH. Enzymatic steps: One of the first step of chlorophyll degradation is dephytylation, or removal of the phytol moiety of the compound. A substantial portion of this phytol remains esterified with fatty acids and with acetic acid, whilst the rest is photooxidatively converted into various isoprenoid compounds. This step is catalyzed by chlorophyllases which have been described in several plants species (for review see [PMID 16448336]) and acts primarily on chlorophyll a. The second enzyme of the pathway, Mg dechelatase, remains elusive. This enzyme catalyzes the release of Mg2+ from chlorophyllide a in exchange from two protons to form pheophorbide a. Since the purification of the protein has been unsuccessful and has led to the detection of a low-molecular-weight compound rather than a protein, the removal of Mg2+ from chlorophyllide a has been postulated to be performed by a 'Mg-dechelating substance', or MCS. It is uncertain whether MCS represents an active cofactor of Mg-dechelatase. The structure of either Mg-dechelatase or MCS remains to be determined [PMID 16448336]. The next two steps are decisive in the loss of green colour. The ring-opening of, and production of the first identifiable colourless product pFCC from pheophorbide a requires two proteins from gerontoplasts membranes and stroma. Opening of the ring through oxygenolysis of pheophorbide a is catalyzed by the membrane-localized, nonheme iron-containing monooxygenase, pheophorbide a oxygenase (PaO) which yields red bilin RCC. This compound is channeled to RCCR which further reduces it to form pFCC. Both enzymes use reduced ferredoxin as immediate electron donor[PMID 15012204].
